L-cysteine biosynthesis in Marinomonas aquiplantarum

Class: Amino-acid biosynthesis. Proteins placed by automatic annotation (unreviewed entries).

Sub-pathway: L-cysteine from L-serine
Step 1 of 2: serine O-acetyltransferase (EC 2.3.1.30). Genes: DFP76_10480 (A0A366D044)
  L-serine + acetyl-CoA = O-acetyl-L-serine + CoA [RHEA:24560]
Step 2 of 2: cysteine synthase (EC 2.5.1.47). Genes: DFP76_10544 (A0A366CXL3), DFP76_102424 (A0A366D4R6)
  O-acetyl-L-serine + hydrogen sulfide = L-cysteine + acetate [RHEA:14829]
